Glutathione metabolism in Corallococcus coralloides DSM 2259

Class: Sulfur metabolism. Proteins placed by automatic annotation (unreviewed entries).

Member: glutathione gamma-glutamate hydrolase (EC 3.4.19.13); gamma-glutamyltransferase (EC 2.3.2.2). Genes: ggt (COCOR_01270, H8MS19)
  glutathione + H2O = L-cysteinylglycine + L-glutamate [RHEA:28807]
  an S-substituted glutathione + H2O = an S-substituted L-cysteinylglycine + L-glutamate [RHEA:59468]
  an N-terminal (5-L-glutamyl)-[peptide] + an alpha-amino acid = 5-L-glutamyl amino acid + an N-terminal L-alpha-aminoacyl-[peptide] [RHEA:23904]
